# Flagellar assembly - Pandoraea norimbergensis
KEGG pathway pnr02040
Organism: Pandoraea norimbergensis (Prokaryotes > Bacteria > Betaproteobacteria > Pandoraea)
The steps and any description are KEGG's general ones. This genome's genes are matched to them by orthology.
Class: Cellular Processes > Cell motility

[Genes]
- AT302_07455: flagellar hook-basal body complex protein FliE [K02408]
- AT302_07460: flagellar M-ring protein FliF [K02409]
- AT302_07465: flagellar motor switch protein FliG [K02410]
- AT302_07470: hypothetical protein [K02411]
- AT302_07475: flagellar protein export ATPase FliI [K02412; EC 7.4.2.8]
- AT302_07480: flagellar export protein FliJ [K02413]
- AT302_07485: hypothetical protein [K02414]
- AT302_07490: flagellar basal body-associated protein FliL [K02415]
- AT302_07495: flagellar motor switch protein FliM [K02416]
- AT302_07500: flagellar motor switch protein FliN [K02417]
- AT302_07505: flagellar biosynthetic protein FliO [K02418]
- AT302_07510: flagellar biosynthetic protein FliP [K02419]
- AT302_07515: EscS/YscS/HrcS family type III secretion system export apparatus protein [K02420]
- AT302_07520: flagellar biosynthetic protein FliR [K02421]
- AT302_07620: flagellar biosynthesis protein FlhA [K02400]
- AT302_07625: flagellar biosynthesis protein FlhB [K02401]
- AT302_07580: flagella basal body P-ring formation protein FlgA [K02386]
- AT302_07575: flagellar basal body rod protein FlgB [K02387]
- AT302_07570: flagellar basal body rod protein FlgC [K02388]
- flgD (AT302_07565): flagellar basal body rod modification protein [K02389]
- AT302_07560: flagellar hook protein FlgE [K02390]
- flgF (AT302_07555): flagellar biosynthesis protein FlgF [K02391]
- AT302_07550: flagellar basal-body rod protein FlgG [K02392]
- AT302_07545: flagellar basal body L-ring protein [K02393]
- AT302_07345: hypothetical protein [K02393]
- AT302_07540: flagellar biosynthesis protein FlgI [K02394]
- AT302_07535: flagellar rod assembly protein/muramidase FlgJ [K02395]
- AT302_07530: flagellar hook-associated protein FlgK [K02396]
- AT302_07525: flagellar hook-associated protein 3 [K02397]
- AT302_07410: hypothetical protein [K02406]
- AT302_07415: hypothetical protein [K02407]
- AT302_07420: flagellar export chaperone FliS [K02422]
- AT302_07425: hypothetical protein [K02423]
- AT302_07690: flagellar motor stator protein MotA [K02556]
- motB (AT302_07685): flagellar motor protein MotB [K02557]
- AT302_07585: flagellar biosynthesis anti-sigma factor FlgM [K02398]
- AT302_07590: hypothetical protein [K02399]
- AT302_23810: cysteine ABC transporter substrate-binding protein [K02424]
- AT302_16095: RNA polymerase sigma factor RpoD [K03086]
- AT302_07700: flagellar transcriptional activator FlhD [K02403]
- AT302_07695: transcriptional regulator FlhC [K02402]
- AT302_11075: RNA polymerase factor sigma-54 [K03092]
- AT302_07605: RNA polymerase sigma factor FliA [K02405]
